RNA biosynthesis > RNA polymerase I-dependent transcription > TFIf basal transcription factor heterodimer
Pisum sativum, MapMan bin assignment (PLAZA 5.0)

Identifier: 15.2.5
Parent bin: RNA biosynthesis > RNA polymerase I-dependent transcription
Child terms with annotated genes: RNA biosynthesis > RNA polymerase I-dependent transcription > TFIf basal transcription factor heterodimer > small subunit (1); RNA biosynthesis > RNA polymerase I-dependent transcription > TFIf basal transcription factor heterodimer > large subunit (3)

RNA biosynthesis > RNA polymerase I-dependent transcription > TFIf basal transcription factor heterodimer > small subunit (1):
- Psat4g204640

RNA biosynthesis > RNA polymerase I-dependent transcription > TFIf basal transcription factor heterodimer > large subunit (3):
Psat1g144000, Psat6g077080, Psat6g077120
